A KEGG organism pathway
Organism: Neotabrizicola shimadae (Prokaryotes > Bacteria > Alphaproteobacteria > Neotabrizicola)
Derived from the reference map by orthology, which does not show that the pathway is active here.

Reactions
  2,5-Dihydroxypyridine => N-Formylmaleamic acid. 2,5-Dihydroxypyridine + Oxygen <=> N-Formylmaleamic acid (R09125, EC 1.13.11.9). Catalysed by 2,5-dihydroxypyridine 5,6-dioxygenase: JO391_01895.
  Nicotinate D-ribonucleotide <=> Deamino-NAD+. ATP + Nicotinate D-ribonucleotide <=> Diphosphate + Deamino-NAD+ (R03005, EC 2.7.7.18). Catalysed by nicotinate-nucleotide adenylyltransferase: JO391_20035.
  Deamino-NAD+ => NAD+. ATP + Deamino-NAD+ + Ammonia <=> AMP + Diphosphate + NAD+ (R00189, EC 6.3.1.5). Catalysed by NAD+ synthase: JO391_01460.
  Succinate semialdehyde => Succinate. Succinate semialdehyde + NAD+ + H2O <=> Succinate + NADH + H+ (R00713, EC 1.2.1.16). Catalysed by succinate-semialdehyde dehydrogenase / glutarate-semialdehyde dehydrogenase: JO391_15240, JO391_17905, JO391_10445.
  Succinate semialdehyde => Succinate. Succinate semialdehyde + NADP+ + H2O <=> Succinate + NADPH + H+ (R00714, EC 1.2.1.16, 1.2.1.79). Catalysed by succinate-semialdehyde dehydrogenase / glutarate-semialdehyde dehydrogenase: JO391_15240, JO391_17905, JO391_10445.
  6-Hydroxynicotinate => 6-Oxo-1,4,5,6-tetrahydronicotinate. 6-Hydroxynicotinate + Reduced ferredoxin <=> 6-Oxo-1,4,5,6-tetrahydronicotinate + Oxidized ferredoxin (R03164, EC 1.3.7.1). Catalysed by 6-hydroxynicotinate reductase: JO391_19140.
  Nicotinate D-ribonucleotide <=> Nicotinate. Nicotinate D-ribonucleotide + Diphosphate + ADP + Orthophosphate <=> Nicotinate + 5-Phospho-alpha-D-ribose 1-diphosphate + ATP + H2O + H+ (R01724, EC 6.3.4.21). Catalysed by nicotinate phosphoribosyltransferase: pncB (JO391_14465).
  Nicotinate D-ribonucleotide => Nicotinate D-ribonucleoside. Nicotinate D-ribonucleotide + H2O <=> Nicotinate D-ribonucleoside + Orthophosphate (R03346, EC 3.1.3.5). Catalysed by 5'-nucleotidase: JO391_12035; 5'/3'-nucleotidase: surE (JO391_06015).
  Nicotinate D-ribonucleoside <=> Nicotinate. Nicotinate D-ribonucleoside + Orthophosphate <=> Nicotinate + alpha-D-Ribose 1-phosphate + H+ (R02295, EC 2.4.2.1). Catalysed by purine-nucleoside phosphorylase: JO391_03145; purine-nucleoside phosphorylase: deoD (JO391_13185).
  Deamino-NAD+ => Nicotinate D-ribonucleotide. Deamino-NAD+ + H2O <=> AMP + Nicotinate D-ribonucleotide (R03004, EC 3.6.1.22, 3.6.1.9). Catalysed by NAD+ diphosphatase: nudC (JO391_02610); nucleoside triphosphate diphosphatase: mazG (JO391_05500).
  Nicotinamide => Nicotinate. Nicotinamide + H2O <=> Nicotinate + Ammonia (R01268, EC 3.5.1.19). Catalysed by nicotinamidase/pyrazinamidase: pncA (JO391_14470).
  NAD+ => Nicotinamide D-ribonucleotide. NAD+ + H2O <=> AMP + Nicotinamide D-ribonucleotide (R00103, EC 3.6.1.22, 3.6.1.9). Catalysed by NAD+ diphosphatase: nudC; nucleoside triphosphate diphosphatase: mazG.
  Nicotinamide D-ribonucleotide <=> NAD+. ATP + Nicotinamide D-ribonucleotide <=> Diphosphate + NAD+ (R00137, EC 2.7.7.18). Catalysed by nicotinate-nucleotide adenylyltransferase: JO391_20035.
  NAD+ => NADP+. ATP + NAD+ <=> ADP + NADP+ (R00104, EC 2.7.1.23). Catalysed by NAD+ kinase: JO391_14000.
  NAD+ <=> NADP+. NADPH + NAD+ + H+ <=> NADP+ + NADH + H+ (R13176, EC 7.1.1.1). Catalysed by proton-translocating NAD(P)+ transhydrogenase subunit alpha: JO391_04325; proton-translocating NAD(P)+ transhydrogenase subunit beta: JO391_04330.
  Nicotinamide D-ribonucleotide => Nicotinate D-ribonucleotide. Nicotinamide D-ribonucleotide + H2O <=> Nicotinate D-ribonucleotide + Ammonia (R02322, EC 3.5.1.42). Catalysed by nicotinamide-nucleotide amidase: JO391_07100.
  Nicotinamide D-ribonucleotide => Nicotinamide-beta-riboside. Nicotinamide D-ribonucleotide + H2O <=> Nicotinamide-beta-riboside + Orthophosphate (R02323, EC 3.1.3.5). Catalysed by 5'-nucleotidase: JO391_12035; 5'/3'-nucleotidase: surE.
  Nicotinamide-beta-riboside <=> Nicotinamide. Nicotinamide-beta-riboside + Orthophosphate <=> Nicotinamide + alpha-D-Ribose 1-phosphate (R02294, EC 2.4.2.1). Catalysed by purine-nucleoside phosphorylase: JO391_03145; purine-nucleoside phosphorylase: deoD.

Name of this pathway: Nicotinate and nicotinamide metabolism - Neotabrizicola shimadae
KEGG pathway nsm00760
Class: Metabolism > Metabolism of cofactors and vitamins
